DNA replication - Pectobacterium peruviense
KEGG pathway ppeu03030
Organism: Pectobacterium peruviense (Prokaryotes > Bacteria > Enterobacteria > Pectobacterium)
Derived from the reference map by orthology, which does not show that the pathway is active here.
Class: Genetic Information Processing > Replication and repair

Genes:
DUT67_11915: DNA polymerase III subunit theta [K02345; EC 2.7.7.7]
dnaQ (DUT67_05725): (GenBank) DNA polymerase III subunit epsilon [K02342; EC 2.7.7.7]
dnaE (DUT67_16985): (GenBank) DNA polymerase III subunit alpha [K02337; EC 2.7.7.7]
dnaX (DUT67_16380): (GenBank) DNA polymerase III subunit gamma/tau [K02343; EC 2.7.7.7]
holB (DUT67_08585): (GenBank) DNA polymerase III subunit delta' [K02341; EC 2.7.7.7]
holA (DUT67_15695): (GenBank) DNA polymerase III subunit delta [K02340; EC 2.7.7.7]
DUT67_18705: DNA polymerase III subunit psi [K02344; EC 2.7.7.7]
DUT67_19905: DNA polymerase III subunit chi [K02339; EC 2.7.7.7]
dnaN (DUT67_00010): (GenBank) DNA polymerase III subunit beta [K02338; EC 2.7.7.7]
dnaB (DUT67_03920): (GenBank) replicative DNA helicase [K02314; EC 5.6.2.3]
dnaG (DUT67_19020): (GenBank) DNA primase [K02316; EC 2.7.7.101]
DUT67_03815: single-stranded DNA-binding protein [K03111]
rnhA (DUT67_05720): (GenBank) ribonuclease HI [K03469; EC 3.1.26.4]
rnhB (DUT67_16990): (GenBank) ribonuclease HII [K03470; EC 3.1.26.4]
polA (DUT67_21890): (GenBank) DNA polymerase I [K02335; EC 2.7.7.7]
ligA (DUT67_04300): (GenBank) NAD-dependent DNA ligase LigA [K01972; EC 6.5.1.2]
ligB (DUT67_21795): (GenBank) NAD-dependent DNA ligase LigB [K01972; EC 6.5.1.2]
